UDP-alpha-D-glucuronate biosynthesis in Oryza nivara

Class: Nucleotide-sugar biosynthesis. Proteins placed by automatic annotation (unreviewed entries).

Sub-pathway: UDP-alpha-D-glucuronate from UDP-alpha-D-glucose
Step 1 of 1: UDP-glucose 6-dehydrogenase (EC 1.1.1.22). Genes: ONIVA03G23860 (A0A0E0GPC6), ONIVA03G26640 (A0A0E0GQD2), ONIVA03G36290 (A0A0E0GU11), ONIVA12G10670 (A0A0E0J9V2), ONIVA12G10680 (A0A0E0J9V3)
  UDP-alpha-D-glucose + 2 NAD(+) + H2O = UDP-alpha-D-glucuronate + 2 NADH + 3 H(+) [RHEA:23596]
